L-tryptophan degradation via kynurenine pathway in Neurospora tetrasperma FGSC 2508

Class: Amino-acid degradation. Proteins placed by automatic annotation (unreviewed entries).

Sub-pathway: L-kynurenine from L-tryptophan
Step 2 of 2: arylformamidase (EC 3.5.1.9). Genes: NEUTE1DRAFT_123193 (F8MQT5)
  N-formyl-L-kynurenine + H2O = L-kynurenine + formate + H(+) [RHEA:13009]
